# Oxidative phosphorylation - Massilia endophytica
KEGG pathway meny00190
Organism: Massilia endophytica (Prokaryotes > Bacteria > Betaproteobacteria > Massilia)
Genes are placed on KEGG's reference pathway by orthology. The organism may not use every step.
Class: Metabolism > Energy metabolism

Reactions:
  Succinate + Quinone => Fumarate + Hydroquinone. Quinone + Succinate <=> Hydroquinone + Fumarate (R02164, EC 1.3.5.1). Catalysed by succinate dehydrogenase flavoprotein subunit: sdhA (LSQ66_14000); succinate dehydrogenase iron-sulfur subunit: LSQ66_13995; succinate dehydrogenase cytochrome b subunit: sdhC (LSQ66_14010); succinate dehydrogenase membrane anchor subunit: sdhD (LSQ66_14005).
  Ubiquinone + NADH + H+ => Ubiquinol + NAD+. Ubiquinone + NADH + H+ + 4 H+ <=> Ubiquinol + NAD+ + 4 H+ (R11945, EC 7.1.1.2). Catalysed by NADH-quinone oxidoreductase subunit A: LSQ66_13240; NADH-quinone oxidoreductase subunit B: LSQ66_01775, LSQ66_13235; NADH-quinone oxidoreductase subunit C: LSQ66_13230; NADH-quinone oxidoreductase subunit D: LSQ66_13225; NADH-quinone oxidoreductase subunit E: nuoE (LSQ66_13220); NADH-quinone oxidoreductase subunit F: nuoF (LSQ66_13215); NADH-quinone oxidoreductase subunit G: nuoG (LSQ66_13210); NADH-quinone oxidoreductase subunit H: nuoH (LSQ66_13205); NADH-quinone oxidoreductase subunit I: nuoI (LSQ66_13200); NADH-quinone oxidoreductase subunit J: LSQ66_13195; NADH-quinone oxidoreductase subunit K: nuoK (LSQ66_13190); NADH-quinone oxidoreductase subunit L: nuoL (LSQ66_13185); NADH-quinone oxidoreductase subunit M: LSQ66_13180; NADH-quinone oxidoreductase subunit N: nuoN (LSQ66_13175).

Other genes on the map:
  LSQ66_07095: NAD(P)/FAD-dependent oxidoreductase [K03885; EC 1.6.5.9]
  petA (LSQ66_20720): ubiquinol-cytochrome c reductase iron-sulfur subunit [K00411; EC 7.1.1.8]
  LSQ66_20715: cytochrome bc complex cytochrome b subunit [K00412]
  LSQ66_20710: cytochrome c1 [K00413]
  cyoE (LSQ66_01355): heme o synthase [K02257; EC 2.5.1.141]
  cyoD (LSQ66_09630): cytochrome o ubiquinol oxidase subunit IV [K02300]
  LSQ66_12540: cytochrome C oxidase subunit IV family protein [K02277; EC 7.1.1.9]
  LSQ66_01330: cytochrome c oxidase subunit 3 [K02276; EC 7.1.1.9]
  LSQ66_12545: heme-copper oxidase subunit III family protein [K02276; EC 7.1.1.9]
  LSQ66_12550: cytochrome c oxidase subunit 3 [K02276; EC 7.1.1.9]
  ctaD (LSQ66_01310): cytochrome c oxidase subunit I [K02274; EC 7.1.1.9]
  ctaD (LSQ66_12555): cytochrome c oxidase subunit I [K02274; EC 7.1.1.9]
  LSQ66_16920: cbb3-type cytochrome c oxidase subunit I [K02274; EC 7.1.1.9]
  ctaD (LSQ66_09490): cytochrome c oxidase subunit I [K15408; EC 7.1.1.9]
  coxB (LSQ66_01305): cytochrome c oxidase subunit II [K02275; EC 7.1.1.9]
  coxB (LSQ66_09495): cytochrome c oxidase subunit II [K02275; EC 7.1.1.9]
  LSQ66_12560: cytochrome c oxidase subunit II [K02275; EC 7.1.1.9]
  LSQ66_16915: cytochrome C oxidase subunit II [K02275; EC 7.1.1.9]
  LSQ66_01320: cytochrome c oxidase assembly protein [K02258]
  LSQ66_01350: COX15/CtaA family protein [K02259; EC 1.17.99.9]
  ccoN (LSQ66_22150): cytochrome-c oxidase, cbb3-type subunit I [K00404; EC 7.1.1.9]
  ccoO (LSQ66_22145): cytochrome-c oxidase, cbb3-type subunit II [K00405]
  LSQ66_22140: cbb3-type cytochrome c oxidase subunit 3 [K00407]
  ccoP (LSQ66_22135): cytochrome-c oxidase, cbb3-type subunit III [K00406]
  cyoC (LSQ66_09635): cytochrome o ubiquinol oxidase subunit III [K02299]
  cyoB (LSQ66_09640): cytochrome o ubiquinol oxidase subunit I [K02298; EC 7.1.1.3]
  cyoA (LSQ66_09645): ubiquinol oxidase subunit II [K02297; EC 7.1.1.3]
  LSQ66_01850: c-type cytochrome [K08738]
  LSQ66_16325: c-type cytochrome [K08738]
  LSQ66_18345: cache domain-containing protein [K08738]
  LSQ66_21990: c-type cytochrome [K08738]
  atpA (LSQ66_21670): F0F1 ATP synthase subunit alpha [K02111; EC 7.1.2.2, 7.2.2.1]
  atpD (LSQ66_21660): F0F1 ATP synthase subunit beta [K02112; EC 7.1.2.2, 7.2.2.1]
  atpG (LSQ66_21665): F0F1 ATP synthase subunit gamma [K02115]
  LSQ66_21675: F0F1 ATP synthase subunit delta [K02113]
  LSQ66_21655: F0F1 ATP synthase subunit epsilon [K02114]
  atpB (LSQ66_21690): F0F1 ATP synthase subunit A [K02108]
  LSQ66_21680: F0F1 ATP synthase subunit B [K02109]
  atpE (LSQ66_21685): F0F1 ATP synthase subunit C [K02110]
  ppa (LSQ66_05500): inorganic diphosphatase [K01507; EC 3.6.1.1]
  ppk1 (LSQ66_06255): polyphosphate kinase 1 [K00937; EC 2.7.4.1]

Modules complete in this genome:
  Cytochrome c oxidase, cbb3-type (M00156)
  NADH:quinone oxidoreductase, prokaryotes (M00144)
  Succinate dehydrogenase, prokaryotes (M00149)
  Cytochrome bc1 complex respiratory unit (M00151)
  Cytochrome c oxidase, prokaryotes (M00155)
  Cytochrome o ubiquinol oxidase (M00417)
  F-type ATPase, prokaryotes and chloroplasts (M00157)
